2-deoxy-D-ribose 1-phosphate degradation in Blastopirellula marina

Class: Carbohydrate degradation. Proteins placed by automatic annotation (unreviewed entries).

Sub-pathway: D-glyceraldehyde 3-phosphate and acetaldehyde from 2-deoxy-alpha-D-ribose 1-phosphate
Step 2 of 2: deoxyribose-phosphate aldolase (EC 4.1.2.4). Genes: deoC (C5Y98_25715, A0A2S8F818), deoC (C5Y83_08845, A0A2S8FV40), deoC (C5Y96_04305, A0A2S8G469), deoC (C5Y93_01665, A0A2S8GU14)
  2-deoxy-D-ribose 5-phosphate = D-glyceraldehyde 3-phosphate + acetaldehyde [RHEA:12821]
